DUMP biosynthesis in Dysgonomonas gadei ATCC BAA-286

Class: Pyrimidine metabolism. Proteins placed by automatic annotation (unreviewed entries).

Sub-pathway: dUMP from dCTP (dUTP route)
Step 2 of 2: dUTP diphosphatase (EC 3.6.1.23). Genes: dut (HMPREF9455_03379, F5J1Y4)
  dUTP + H2O = dUMP + diphosphate + H(+) [RHEA:10248]
